1-deoxy-D-xylulose 5-phosphate biosynthesis in Paenalicyclobacillus macrosporangiidus

Class: Metabolic intermediate biosynthesis. Proteins placed by automatic annotation (unreviewed entries).

Sub-pathway: 1-deoxy-D-xylulose 5-phosphate from D-glyceraldehyde 3-phosphate and pyruvate
Step 1 of 1: 1-deoxy-D-xylulose-5-phosphate synthase (EC 2.2.1.7). Genes: dxs (SAMN05421543_112107, A0A1I7JY74)
  D-glyceraldehyde 3-phosphate + pyruvate + H(+) = 1-deoxy-D-xylulose 5-phosphate + CO2 [RHEA:12605]
